Organism: Cellulomonas shaoxiangyii. Proteins placed by automatic annotation (unreviewed entries).

Member: coproporphyrinogen III oxidase (coproporphyrin-forming) (EC 1.3.3.15). Genes: hemG (E5225_16495, A0A4P7SMI1)
  coproporphyrinogen III + 3 O2 = coproporphyrin III + 3 H2O2 [RHEA:43436]
Member: coproporphyrin ferrochelatase (EC 4.99.1.9). Genes: cpfC (E5225_05600, A0A4V1CMI9)
  Fe-coproporphyrin III + 2 H(+) = coproporphyrin III + Fe(2+) [RHEA:49572]

Pathway: protoheme biosynthesis (porphyrin-containing compound metabolism) in Cellulomonas shaoxiangyii.
